Organism: Hydrocarboniclastica marina. Proteins placed by automatic annotation (unreviewed entries).

Sub-pathway: CDP-diacylglycerol from sn-glycerol 3-phosphate
Step 1 of 3: glycerol-3-phosphate 1-O-acyltransferase (EC 2.3.1.15). Genes: plsB (soil367_04850, A0A4P7XEI0)
  sn-glycerol 3-phosphate + an acyl-CoA = a 1-acyl-sn-glycero-3-phosphate + CoA [RHEA:15325]
Step 2 of 3: 1-acylglycerol-3-phosphate O-acyltransferase (EC 2.3.1.51). Genes: soil367_14185 (A0A4P7XLX7)
  a 1-acyl-sn-glycero-3-phosphate + an acyl-CoA = a 1,2-diacyl-sn-glycero-3-phosphate + CoA [RHEA:19709]
Step 3 of 3: phosphatidate cytidylyltransferase (EC 2.7.7.41). Genes: soil367_11095 (A0A4P7XHD9)
  a 1,2-diacyl-sn-glycero-3-phosphate + CTP + H(+) = a CDP-1,2-diacyl-sn-glycerol + diphosphate [RHEA:16229]

Pathway: CDP-diacylglycerol biosynthesis (phospholipid metabolism) in Hydrocarboniclastica marina.
